Organism: Stutzerimonas stutzeri ATCC 17588 = LMG 11199. Proteins placed by automatic annotation (unreviewed entries).

Member: dTDP-4-dehydrorhamnose 3,5-epimerase (EC 5.1.3.13). Genes: PSTAB_0091 (F8H3F6)
  dTDP-4-dehydro-6-deoxy-alpha-D-glucose = dTDP-4-dehydro-beta-L-rhamnose [RHEA:16969]
Member: dTDP-4-dehydrorhamnose reductase (EC 1.1.1.133). Genes: PSTAB_0090 (F8H3F5), PSTAB_2921 (F8H7F6), PSTAB_0701 (F8H9W7), PSTAB_3333 (F8HB25)
  dTDP-beta-L-rhamnose + NADP(+) = dTDP-4-dehydro-beta-L-rhamnose + NADPH + H(+) [RHEA:21796]

Pathway: dTDP-L-rhamnose biosynthesis (carbohydrate biosynthesis) in Stutzerimonas stutzeri ATCC 17588 = LMG 11199.
